Pyrimidine salvage in Thermodesulfatator indicus DSM 15286

Genome GCF_000217795.1 (Thermodesulfobacteriota); 4 of 11 orthologous groups present.

- SsnA, Cytosine deaminase (COG0402; EC 3.5.4.1): THEIN_RS05780 (WP_013907748.1, 436 aa), THEIN_RS11565 (WP_013907647.1, 403 aa)
  cytosine + H2O + H(+) = uracil + NH4(+)
- PyrR, Uracil phosphoribosyltransferase (COG2065; EC 2.4.2.9): THEIN_RS04810 (WP_013907563.1, 178 aa)
  UMP + diphosphate = 5-phospho-alpha-D-ribose 1-diphosphate + uracil
- NrdA, Ribonucleotide reductase alpha subunit (COG0209; EC 1.17.4.1): THEIN_RS01815 (WP_013906987.1, 1091 aa)
  a 2'-deoxyribonucleoside 5'-diphosphate + [thioredoxin]-disulfide + H2O = a ribonucleoside 5'-diphosphate + [thioredoxin]-dithiol
- Udp, Uridine phosphorylase (COG2820; EC 2.4.2.3): THEIN_RS08090 (WP_013908189.1, 220 aa)
  uridine + phosphate = alpha-D-ribose 1-phosphate + uracil
Not found in this genome: Cdd (COG0295), Upp (COG0035), Udk (COG0572), DeoA (COG0213), NrdB (COG0208), Tdk (COG1435), URH1 (COG1957)
